EMBL GEMs Thioalkalivibrio paradoxus ARh 1: Purine metabolism
Organism: Thioalkalivibrio paradoxus ARh 1
3 reactions and 1 gene.
The model file names no subsystems; reactions are grouped by the subsystem or pathway that their identifiers have in BiGG, VMH, KEGG or MetaCyc, so a group may be only a fragment of its pathway.

1. Deoxyadenosine kinase, EC 2.7.1.76
   ATP + Deoxyadenosine -> ADP + DAMP + H+  (cytosol)

2. Deoxyguanosine kinase, EC 2.7.1.113, 2.7.1.145, 2.7.1.74
   ATP + Deoxyguanosine -> ADP + DGMP + H+  (cytosol)
   Genes: WP_006748911.1

3. Gnnuc, EC 3.2.2.8
   Guanosine + H2O -> Guanine + D-Ribose  (cytosol)